Pathway: Valine, leucine and isoleucine biosynthesis - Allobosea vestrisii
KEGG pathway bves00290
Organism: Allobosea vestrisii (Prokaryotes > Bacteria > Alphaproteobacteria > Allobosea)
Genes are placed on KEGG's reference pathway by orthology. The organism may not use every step.
Class: Metabolism > Amino acid metabolism

Valine/isoleucine biosynthesis, pyruvate => valine / 2-oxobutanoate => isoleucine (module M00019, complete in this genome):
1) Pyruvate => (S)-2-Acetolactate. (S)-2-Acetolactate + CO2 <=> 2 Pyruvate (R00226, EC 2.2.1.6). Catalysed by acetolactate synthase I/II/III large subunit: QO058_02445, QO058_05505, QO058_07750, QO058_18795, QO058_20350, QO058_21915, QO058_22175; acetolactate synthase I/III small subunit: ilvN (QO058_05490).
2) (S)-2-Acetolactate <=> 3-Hydroxy-3-methyl-2-oxobutanoic acid (R05071, EC 1.1.1.86). Catalysed by ketol-acid reductoisomerase: ilvC (QO058_05455).
3) 3-Hydroxy-3-methyl-2-oxobutanoic acid <=> (R)-2,3-Dihydroxy-3-methylbutanoate. (R)-2,3-Dihydroxy-3-methylbutanoate + NADP+ <=> 3-Hydroxy-3-methyl-2-oxobutanoic acid + NADPH + H+ (R04440, EC 1.1.1.86). Catalysed by ketol-acid reductoisomerase: ilvC.
  Alternative to steps 2-3: (S)-2-Acetolactate => (R)-2,3-Dihydroxy-3-methylbutanoate. (R)-2,3-Dihydroxy-3-methylbutanoate + NADP+ <=> (S)-2-Acetolactate + NADPH + H+ (R04439, EC 1.1.1.86). Catalysed by ketol-acid reductoisomerase: ilvC.
4) (R)-2,3-Dihydroxy-3-methylbutanoate => 3-Methyl-2-oxobutanoic acid. (R)-2,3-Dihydroxy-3-methylbutanoate <=> 3-Methyl-2-oxobutanoic acid + H2O (R04441, EC 4.2.1.9). Catalysed by dihydroxy-acid dehydratase: ilvD (QO058_02710), ilvD (QO058_11880).
5) 3-Methyl-2-oxobutanoic acid => L-Valine. L-Valine + 2-Oxoglutarate <=> 3-Methyl-2-oxobutanoic acid + L-Glutamate (R01214, EC 2.6.1.42). Catalysed by branched-chain amino acid aminotransferase: QO058_06725, QO058_23450, QO058_27785.
6) New starting compound: 2-Oxobutanoate => (S)-2-Aceto-2-hydroxybutanoate. Pyruvate + 2-Oxobutanoate <=> (S)-2-Aceto-2-hydroxybutanoate + CO2 (R08648, EC 2.2.1.6). Catalysed by acetolactate synthase I/II/III large subunit: QO058_02445, QO058_05505, QO058_07750, QO058_18795, QO058_20350, QO058_21915, QO058_22175; acetolactate synthase I/III small subunit: ilvN.
7) (S)-2-Aceto-2-hydroxybutanoate <=> (R)-3-Hydroxy-3-methyl-2-oxopentanoate (R05069, EC 1.1.1.86). Catalysed by ketol-acid reductoisomerase: ilvC.
8) (R)-3-Hydroxy-3-methyl-2-oxopentanoate <=> (R)-2,3-Dihydroxy-3-methylpentanoate. (R)-2,3-Dihydroxy-3-methylpentanoate + NADP+ <=> (R)-3-Hydroxy-3-methyl-2-oxopentanoate + NADPH + H+ (R05068, EC 1.1.1.86). Catalysed by ketol-acid reductoisomerase: ilvC.
9) (R)-2,3-Dihydroxy-3-methylpentanoate => (S)-3-Methyl-2-oxopentanoic acid. (R)-2,3-Dihydroxy-3-methylpentanoate <=> (S)-3-Methyl-2-oxopentanoic acid + H2O (R05070, EC 4.2.1.9). Catalysed by dihydroxy-acid dehydratase: ilvD.
10) (S)-3-Methyl-2-oxopentanoic acid => L-Isoleucine. L-Isoleucine + 2-Oxoglutarate <=> (S)-3-Methyl-2-oxopentanoic acid + L-Glutamate (R02199, EC 2.6.1.42). Catalysed by branched-chain amino acid aminotransferase: QO058_06725, QO058_23450, QO058_27785.

Leucine biosynthesis, 2-oxoisovalerate => 2-oxoisocaproate (module M00432, complete in this genome):
1) 3-Methyl-2-oxobutanoic acid + Acetyl-CoA => alpha-Isopropylmalate. alpha-Isopropylmalate + CoA <=> Acetyl-CoA + 3-Methyl-2-oxobutanoic acid + H2O (R01213, EC 2.3.3.13). Catalysed by 2-isopropylmalate synthase: QO058_05325, leuA (QO058_19795), cimA (QO058_26285).
2) alpha-Isopropylmalate <=> (2R,3S)-3-Isopropylmalate. alpha-Isopropylmalate <=> 2-Isopropylmaleate + H2O (R03968, EC 4.2.1.33). Catalysed by 3-isopropylmalate/(R)-2-methylmalate dehydratase large subunit: leuC (QO058_23820); 3-isopropylmalate/(R)-2-methylmalate dehydratase small subunit: leuD (QO058_23800). Then: (2R,3S)-3-Isopropylmalate <=> 2-Isopropylmaleate + H2O (R04001, EC 4.2.1.33). Catalysed by 3-isopropylmalate/(R)-2-methylmalate dehydratase large subunit: leuC; 3-isopropylmalate/(R)-2-methylmalate dehydratase small subunit: leuD.
3) (2R,3S)-3-Isopropylmalate => 4-Methyl-2-oxopentanoate. (2R,3S)-3-Isopropylmalate + NAD+ <=> (2S)-2-Isopropyl-3-oxosuccinate + NADH + H+ (R04426, EC 1.1.1.85). Catalysed by 3-isopropylmalate dehydrogenase: leuB (QO058_24085). Then: 4-Methyl-2-oxopentanoate + CO2 <=> (2S)-2-Isopropyl-3-oxosuccinate (R01652). Non-enzymatic.

Isoleucine biosynthesis, pyruvate => 2-oxobutanoate (module M00535, partly present):
1) Pyruvate => (R)-2-Methylmalate. Reaction R07399. No gene is listed for this step.
2) (R)-2-Methylmalate => 2-Methylmaleate. (R)-2-Methylmalate <=> 2-Methylmaleate + H2O (R03896, EC 4.2.1.35). Catalysed by 3-isopropylmalate/(R)-2-methylmalate dehydratase large subunit: leuC; 3-isopropylmalate/(R)-2-methylmalate dehydratase small subunit: leuD.
3) 2-Methylmaleate => D-erythro-3-Methylmalate. 2-Methylmaleate + H2O <=> D-erythro-3-Methylmalate (R03898, EC 4.2.1.35). Catalysed by 3-isopropylmalate/(R)-2-methylmalate dehydratase large subunit: leuC; 3-isopropylmalate/(R)-2-methylmalate dehydratase small subunit: leuD.
4) D-erythro-3-Methylmalate => 2-Oxobutanoate. 2-Oxobutanoate + CO2 + NADH + H+ <=> D-erythro-3-Methylmalate + NAD+ (R00994, EC 1.1.1.85). Catalysed by 3-isopropylmalate dehydrogenase: leuB.

Further reactions:
  L-Threonine => 2-Oxobutanoate. L-Threonine <=> 2-Oxobutanoate + Ammonia (R00996, EC 4.3.1.19). Catalysed by threonine dehydratase: QO058_03200, eutB (QO058_09745), QO058_12665, QO058_14910, QO058_22415, QO058_26995.
  L-Leucine <=> 4-Methyl-2-oxopentanoate. L-Leucine + 2-Oxoglutarate <=> 4-Methyl-2-oxopentanoate + L-Glutamate (R01090, EC 2.6.1.42). Catalysed by branched-chain amino acid aminotransferase: QO058_06725, QO058_23450, QO058_27785.

Modules complete in this genome:
  Valine/isoleucine biosynthesis, pyruvate => valine / 2-oxobutanoate => isoleucine (M00019)
  Isoleucine biosynthesis, threonine => 2-oxobutanoate => isoleucine (M00570)
  Leucine biosynthesis, 2-oxoisovalerate => 2-oxoisocaproate (M00432)
